L-histidine biosynthesis in Komagataeibacter europaeus

Class: Amino-acid biosynthesis. Proteins placed by automatic annotation (unreviewed entries).

Sub-pathway: L-histidine from 5-phospho-alpha-D-ribose 1-diphosphate
Step 1 of 9: ATP phosphoribosyltransferase (EC 2.4.2.17). Genes: hisG (KOEU_19590, A0A0M0EH22)
  1-(5-phospho-beta-D-ribosyl)-ATP + diphosphate = 5-phospho-alpha-D-ribose 1-diphosphate + ATP [RHEA:18473]
Step 2 of 9: phosphoribosyl-ATP diphosphatase (EC 3.6.1.31). Genes: hisE1 (KOEU_19040, A0A0M0EGW1)
  1-(5-phospho-beta-D-ribosyl)-ATP + H2O = 1-(5-phospho-beta-D-ribosyl)-5'-AMP + diphosphate + H(+) [RHEA:22828]
Step 3 of 9: phosphoribosyl-AMP cyclohydrolase (EC 3.5.4.19); phosphoribosyl-ATP diphosphatase (EC 3.6.1.31). Genes: hisI (KOEU_07000, A0A0M0EL68)
  1-(5-phospho-beta-D-ribosyl)-5'-AMP + H2O = 1-(5-phospho-beta-D-ribosyl)-5-[(5-phospho-beta-D-ribosylamino)methylideneamino]imidazole-4-carboxamide [RHEA:20049]
  1-(5-phospho-beta-D-ribosyl)-ATP + H2O = 1-(5-phospho-beta-D-ribosyl)-5'-AMP + diphosphate + H(+) [RHEA:22828]
Step 4 of 9: 1-(5-phosphoribosyl)-5-[(5-phosphoribosylamino)methylideneamino]imidazole-4-carboxamide isomerase (EC 5.3.1.16). Genes: hisA (KOEU_19020, A0A0M0EGZ7)
  1-(5-phospho-beta-D-ribosyl)-5-[(5-phospho-beta-D-ribosylamino)methylideneamino]imidazole-4-carboxamide = 5-[(5-phospho-1-deoxy-D-ribulos-1-ylimino)methylamino]-1-(5-phospho-beta-D-ribosyl)imidazole-4-carboxamide [RHEA:15469]
Step 5 of 9: imidazole glycerol-phosphate synthase (EC 4.3.2.10). Genes: hisF (KOEU_19030, A0A0M0EHW8)
  5-[(5-phospho-1-deoxy-D-ribulos-1-ylimino)methylamino]-1-(5-phospho-beta-D-ribosyl)imidazole-4-carboxamide + L-glutamine = D-erythro-1-(imidazol-4-yl)glycerol 3-phosphate + 5-amino-1-(5-phospho-beta-D-ribosyl)imidazole-4-carboxamide + L-glutamate + H(+) [RHEA:24793]
Step 5 of 9: imidazole glycerol-phosphate synthase (EC 4.3.2.10); glutaminase (EC 3.5.1.2). Genes: hisH1 (KOEU_19010, A0A0M0EGV5)
  5-[(5-phospho-1-deoxy-D-ribulos-1-ylimino)methylamino]-1-(5-phospho-beta-D-ribosyl)imidazole-4-carboxamide + L-glutamine = D-erythro-1-(imidazol-4-yl)glycerol 3-phosphate + 5-amino-1-(5-phospho-beta-D-ribosyl)imidazole-4-carboxamide + L-glutamate + H(+) [RHEA:24793]
  L-glutamine + H2O = L-glutamate + NH4(+) [RHEA:15889]
Step 6 of 9: imidazoleglycerol-phosphate dehydratase (EC 4.2.1.19). Genes: hisB (KOEU_18990, A0A0M0EGV6)
  D-erythro-1-(imidazol-4-yl)glycerol 3-phosphate = 3-(imidazol-4-yl)-2-oxopropyl phosphate + H2O [RHEA:11040]
Step 7 of 9: histidinol-phosphate transaminase (EC 2.6.1.9). Genes: hisC (KOEU_21870, A0A0M0EGB1), hisC2 (KOEU_20880, A0A0M0EGG0)
  L-histidinol phosphate + 2-oxoglutarate = 3-(imidazol-4-yl)-2-oxopropyl phosphate + L-glutamate [RHEA:23744]
Step 9 of 9: histidinol dehydrogenase (EC 1.1.1.23). Genes: hisD1 (KOEU_19600, A0A0M0EH24)
  L-histidinol + 2 NAD(+) + H2O = L-histidine + 2 NADH + 3 H(+) [RHEA:20641]

Not placed at a step:
Other members. Genes: hisZ (KOEU_23520, A0A0M0EGQ7)
